Galactose metabolism in Bacteroides luti

Class: Carbohydrate metabolism. Proteins placed by automatic annotation (unreviewed entries).

Member: UDP-glucose 4-epimerase (EC 5.1.3.2). Genes: SAMN05444405_1017 (A0A1M4S769)
  UDP-alpha-D-glucose = UDP-alpha-D-galactose [RHEA:22168]
